Organism: Brassica rapa
Source: MapMan bin assignment (PLAZA 5.0)

Genes assigned to this bin (2):
- BraA03t09979Z
- BraA10t44493Z

MapMan bin: Chromatin organisation > nucleosome remodeling > SWI/SNF chromatin remodeling complexes > core modules > component SWP73
Identifier: 12.4.1.1.3
Parent bin: Chromatin organisation > nucleosome remodeling > SWI/SNF chromatin remodeling complexes > core modules
